XMP biosynthesis via salvage pathway in Aureimonas pseudogalii

Class: Purine metabolism. Proteins placed by automatic annotation (unreviewed entries).

Sub-pathway: XMP from xanthine
Step 1 of 1: xanthine phosphoribosyltransferase (EC 2.4.2.22); hypoxanthine phosphoribosyltransferase (EC 2.4.2.8). Genes: gpt (GGR04_002958, A0A7W6H5T0)
  XMP + diphosphate = xanthine + 5-phospho-alpha-D-ribose 1-diphosphate [RHEA:10800]
  IMP + diphosphate = hypoxanthine + 5-phospho-alpha-D-ribose 1-diphosphate [RHEA:17973]
  GMP + diphosphate = guanine + 5-phospho-alpha-D-ribose 1-diphosphate [RHEA:25424]
